Pathway: Glutathione metabolism - Weissella koreensis
KEGG pathway wko00480
Organism: Weissella koreensis (Prokaryotes > Bacteria > Bacilli > Weissella)
The steps and any description are KEGG's general ones. This genome's genes are matched to them by orthology.
Class: Metabolism > Metabolism of other amino acids

Reactions:
* NADPH + Glutathione disulfide => NADP+ + Glutathione. 2 Glutathione + NADP+ <=> Glutathione disulfide + NADPH + H+ (R00115, EC 1.8.1.7). Catalysed by glutathione reductase (NADPH): WKK_06932, WKK_00420.
* NADP+ => NADPH. 6-Phospho-D-gluconate + NADP+ <=> D-Ribulose 5-phosphate + CO2 + NADPH + H+ (R01528, EC 1.1.1.44). Catalysed by 6-phosphogluconate dehydrogenase: WKK_04190, WKK_02975.
* NADP+ => NADPH. beta-D-Glucose 6-phosphate + NADP+ <=> D-Glucono-1,5-lactone 6-phosphate + NADPH + H+ (R02736, EC 1.1.1.363, 1.1.1.49). Catalysed by glucose-6-phosphate 1-dehydrogenase: WKK_02545.
